MapMan bin: Chromatin organisation > post-translational histone modification > histone lysine methylation > COMPASS histone trimethylation complex > component WDR5
Species: Dioscorea dumetorum
Database: MapMan bin assignment (PLAZA 5.0)
Identifier: 12.3.3.1.3
Parent bin: Chromatin organisation > post-translational histone modification > histone lysine methylation > COMPASS histone trimethylation complex

Genes assigned to this bin (3):
- DDU693G0406
- DDU693G0518
- DDU763G0001
